A KEGG organism pathway
Organism: Rossellomorea marisflavi (Prokaryotes > Bacteria > Bacilli > Rossellomorea)
Derived from the reference map by orthology, which does not show that the pathway is active here.

## Reactions
4-Hydroxy-3-methoxy-benzaldehyde => Vanillate. 4-Hydroxy-3-methoxy-benzaldehyde + NAD+ + H2O <=> Vanillate + NADH + H+ (R05699, EC 1.2.1.67). Catalysed by vanillin dehydrogenase: D5E69_05405.
Parathion => Paraoxon. Parathion + [Reduced NADPH---hemoprotein reductase] + Oxygen <=> Paraoxon + [Oxidized NADPH---hemoprotein reductase] + Sulfur + H2O (R05259, EC 1.14.14.1). Catalysed by cytochrome P450 / NADPH-cytochrome P450 reductase: D5E69_06815.
Crotonoyl-CoA => (S)-3-Hydroxybutanoyl-CoA. (S)-3-Hydroxybutanoyl-CoA <=> Crotonoyl-CoA + H2O (R03026, EC 4.2.1.17). Catalysed by enoyl-CoA hydratase: D5E69_02510.
3-Hydroxy-5-oxohexanoate => 3-Hydroxy-5-oxohexanoyl-CoA. 3-Hydroxy-5-oxohexanoate + Acetyl-CoA <=> 3-Hydroxy-5-oxohexanoyl-CoA + Acetate (R07832, EC 2.8.3.8). Catalysed by acetate CoA/acetoacetate CoA-transferase alpha subunit: D5E69_12980.

Name of this pathway: Aminobenzoate degradation - Rossellomorea marisflavi
KEGG pathway rmf00627
Class: Metabolism > Xenobiotics biodegradation and metabolism
